# Protein homeostasis > ubiquitin-proteasome system > 26S proteasome > 19S regulatory particle > non-ATPase components > regulatory component RPN11

Organism: Triticum aestivum
Source: MapMan bin assignment (PLAZA 5.0)

Genes assigned to this bin (8):
- LOC123142148 (26S proteasome non-ATPase regulatory subunit 14 homolog)
- LOC123061057 (26S proteasome non-ATPase regulatory subunit 14 homolog)
- LOC100859961 (26S proteasome non-ATPase regulatory subunit 14 homolog)
- LOC123069646 (26S proteasome non-ATPase regulatory subunit 14 homolog)
- LOC123159489 (26S proteasome non-ATPase regulatory subunit 14 homolog)
- LOC123152663 (26S proteasome non-ATPase regulatory subunit 14 homolog)
- LOC123167705 (26S proteasome non-ATPase regulatory subunit 14 homolog)
- LOC123169434 (26S proteasome non-ATPase regulatory subunit 14 homolog)

Identifier: 19.2.5.2.2.10
Parent bin: Protein homeostasis > ubiquitin-proteasome system > 26S proteasome > 19S regulatory particle > non-ATPase components
